Organism: Arabidopsis thaliana
Source: MapMan bin assignment (PLAZA 5.0)

Catalytic component CDKC-1/CTK1 (2):
- CDKC2 (cyclin dependent kinase group C2)
- CDKC;1 (cyclin-dependent kinase C;1)

T-class cyclin regulatory component (2):
- CYCT1;4 (Cyclin family protein)
- AT5G45190 (Cyclin family protein)

MapMan bin: RNA biosynthesis > RNA polymerase II-dependent transcription > RNA polymerase-II phosphorylation/dephosphorylation > CTDK-I protein kinase complex
Identifier: 15.3.2.1
Parent bin: RNA biosynthesis > RNA polymerase II-dependent transcription > RNA polymerase-II phosphorylation/dephosphorylation
Child terms with annotated genes: RNA biosynthesis > RNA polymerase II-dependent transcription > RNA polymerase-II phosphorylation/dephosphorylation > CTDK-I protein kinase complex > catalytic component CDKC-1/CTK1 (2); RNA biosynthesis > RNA polymerase II-dependent transcription > RNA polymerase-II phosphorylation/dephosphorylation > CTDK-I protein kinase complex > T-class cyclin regulatory component (2)
